EMBL GEMs Lactobacillus nodensis DSM 19682 JCM 14932 NBRC 107160: Alanine and Aspartate Metabolism
Organism: Lactobacillus nodensis DSM 19682 JCM 14932 NBRC 107160
5 reactions and 6 genes.
The model file names no subsystems; reactions are grouped by the subsystem or pathway that their identifiers have in BiGG, VMH, KEGG or MetaCyc, so a group may be only a fragment of its pathway.

1. Alanine racemase, EC 5.1.1.1
   L-Alanine <-> D-Alanine  (cytosol)
   Genes: WP_025024760.1

2. L-alanine transaminase, EC 2.6.1.2
   2-Oxoglutarate + L-Alanine <-> L-Glutamate + Pyruvate  (cytosol)
   Genes: WP_025025252.1

3. Aspartate transaminase, EC 2.6.1.1
   2-Oxoglutarate + L-Aspartate <-> L-Glutamate + Oxaloacetate  (cytosol)
   Genes: WP_025024886.1

4. Asparagine synthase (glutamine-hydrolysing), EC 6.3.5.4
   L-Aspartate + ATP + L-Glutamine + H2O -> AMP + L-Asparagine + L-Glutamate + H+ + Diphosphate  (cytosol)
   Genes: WP_025024062.1 or WP_025024980.1

5. Asparagine synthetase, EC 6.3.1.1
   L-Aspartate + ATP + Ammonium -> AMP + L-Asparagine + H+ + Diphosphate  (cytosol)
   Genes: WP_025023483.1

Genes: WP_025024760.1, WP_025025252.1, WP_025024062.1, WP_025024980.1, WP_025023483.1, WP_025024886.1